L-homocysteine biosynthesis in Streptomyces dioscori

Class: Amino-acid biosynthesis. Proteins placed by automatic annotation (unreviewed entries).

Sub-pathway: L-homocysteine from S-adenosyl-L-homocysteine
Step 1 of 1: adenosylhomocysteinase (EC 3.13.2.1). Genes: ahcY (C6Y14_43590, A0A2P8PT73)
  S-adenosyl-L-homocysteine + H2O = L-homocysteine + adenosine [RHEA:21708]
